# Sphingolipid metabolism - Canis lupus familiaris (dog)
KEGG pathway cfa00600
Organism: Canis lupus familiaris (dog) (Eukaryotes > Animals > Mammals > Carnivora)
Projected from a reference pathway through KEGG orthologs, so not all of it need apply to this organism.
Class: Metabolism > Lipid metabolism

Sphingosine biosynthesis (module M00099, complete in this genome):
1) Palmitoyl-CoA => 3-Dehydrosphinganine. Palmitoyl-CoA + L-Serine <=> 3-Dehydrosphinganine + CoA + CO2 (R01281, EC 2.3.1.50). Catalysed by serine palmitoyltransferase: SPTLC2 (480403), SPTLC1 (484192), SPTLC3 (485766).
2) 3-Dehydrosphinganine => Sphinganine. Sphinganine + NADP+ <=> 3-Dehydrosphinganine + NADPH + H+ (R02978, EC 1.1.1.102). Catalysed by 3-dehydrosphinganine reductase: KDSR (609655).
3) Sphinganine => Dihydroceramide. Acyl-CoA + Sphinganine <=> CoA + Dihydroceramide (R06517, EC 2.3.1.291, 2.3.1.297, 2.3.1.298, 2.3.1.299). Catalysed by sphingoid base N-stearoyltransferase: CERS1 (609789); sphingoid base N-palmitoyltransferase: CERS6 (488387), CERS5 (477611); very-long-chain ceramide synthase: CERS2 (483187), CERS4 (485008); very-long-chain ceramide synthase / ultra-long-chain ceramide synthase: CERS3 (607925).
4) Dihydroceramide => N-Acylsphingosine. Dihydroceramide + 2 Ferrocytochrome b5 + Oxygen + 2 H+ <=> N-Acylsphingosine + 2 Ferricytochrome b5 + 2 H2O (R06519, EC 1.14.19.17). Catalysed by sphingolipid 4-desaturase/C4-monooxygenase: DEGS1 (490395), DEGS2 (490854).
5) N-Acylsphingosine => Sphingosine. N-Acylsphingosine + H2O <=> Fatty acid + Sphingosine (R01494, EC 3.5.1.23). Catalysed by alkaline ceramidase: ACER1 (611739), ACER2 (100856386); acid ceramidase: ASAH1 (482897); neutral ceramidase: ASAH2 (486461).

Lactosylceramide biosynthesis (module M00066, complete in this genome):
1) N-Acylsphingosine => Glucosylceramide. UDP-glucose + N-Acylsphingosine <=> UDP + Glucosylceramide (R01497, EC 2.4.1.80). Catalysed by ceramide glucosyltransferase: UGCG (481666).
2) Glucosylceramide => Lactosylceramide. Glucosylceramide + UDP-alpha-D-galactose <=> Lactosylceramide + UDP (R03354, EC 2.4.1.274). Catalysed by beta-1,4-galactosyltransferase 6: B4GALT6 (490499); beta-1,4-galactosyltransferase 5: B4GALT5 (485920).

Sphingosine degradation (module M00100, complete in this genome):
1) Sphingosine => Sphingosine 1-phosphate. Sphingosine + ATP <=> Sphingosine 1-phosphate + ADP (R01926, EC 2.7.1.91). Catalysed by sphingosine kinase: SPHK2 (484401), SPHK1 (483329).
2) Sphingosine 1-phosphate => Ethanolamine phosphate. Sphingosine 1-phosphate <=> Ethanolamine phosphate + Hexadecenal (R06516, EC 4.1.2.27). Catalysed by sphinganine-1-phosphate aldolase: SGPL1 (489032).

Sulfoglycolipids biosynthesis, ceramide/1-alkyl-2-acylglycerol => sulfatide/seminolipid (module M00067, complete in this genome):
1) N-Acylsphingosine => Galactosylceramide. UDP-alpha-D-galactose + N-Acylsphingosine <=> UDP + Galactosylceramide (R01500, EC 2.4.1.47). Catalysed by ceramide galactosyltransferase: UGT8 (487910).
2) Galactosylceramide => Sulfatide. 3'-Phosphoadenylyl sulfate + Galactosylceramide <=> Adenosine 3',5'-bisphosphate + Sulfatide (R04017, EC 2.8.2.11). Catalysed by galactosylceramide sulfotransferase: GAL3ST1 (611960).
3) New starting compound: 1-Alkyl-2-acylglycerol => Galactosyl-1-alkyl-2-acylglycerol. 1-Alkyl-2-acylglycerol + UDP-alpha-D-galactose <=> Galactosyl-1-alkyl-2-acylglycerol + UDP (R10804, EC 2.4.1.47). Catalysed by ceramide galactosyltransferase: UGT8.
4) Galactosyl-1-alkyl-2-acylglycerol => Seminolipid. 3'-Phosphoadenylyl sulfate + Galactosyl-1-alkyl-2-acylglycerol <=> Adenosine 3',5'-bisphosphate + Seminolipid (R10805, EC 2.8.2.11). Catalysed by galactosylceramide sulfotransferase: GAL3ST1.

Further reactions:
  Dihydroceramide => Sphinganine. Dihydroceramide + H2O <=> Fatty acid + Sphinganine (R06518, EC 3.5.1.23). Catalysed by dihydroceramidase: ACER3 (607939); acid ceramidase: ASAH1; neutral ceramidase: ASAH2.
  Sphinganine => Sphinganine 1-phosphate. ATP + Sphinganine <=> ADP + Sphinganine 1-phosphate (R02976, EC 2.7.1.91). Catalysed by sphingosine kinase: SPHK2, SPHK1.
  Sphinganine 1-phosphate => Ethanolamine phosphate. Sphinganine 1-phosphate <=> Ethanolamine phosphate + Hexadecanal (R02464, EC 4.1.2.27). Catalysed by sphinganine-1-phosphate aldolase: SGPL1.
  Sphinganine 1-phosphate => Sphinganine. Sphinganine 1-phosphate + H2O <=> Sphinganine + Orthophosphate (R06520, EC 3.1.3.4). Catalysed by phospholipid phosphatase: PLPP1 (607962), PLPP3 (479557), PLPP2 (100856443); sphingosine-1-phosphate phosphatase 1: SGPP1 (490728); sphingosine-1-phosphate phosphotase 2: SGPP2 (610884).
  Phytoceramide => Phytosphingosine. Phytoceramide + H2O <=> Fatty acid + Phytosphingosine (R06528, EC 3.5.1.23). Catalysed by acid ceramidase: ASAH1; neutral ceramidase: ASAH2.
  N-Acylsphingosine => Ceramide 1-phosphate. ATP + N-Acylsphingosine <=> ADP + Ceramide 1-phosphate (R01495, EC 2.7.1.138). Catalysed by ceramide kinase: CERK (474464).
  Ceramide 1-phosphate => N-Acylsphingosine. Ceramide 1-phosphate + H2O <=> N-Acylsphingosine + Orthophosphate (R06522, EC 3.1.3.4). Catalysed by phospholipid phosphatase: PLPP1, PLPP3, PLPP2; sphingosine-1-phosphate phosphatase 1: SGPP1; sphingosine-1-phosphate phosphotase 2: SGPP2.
  Galactosylceramide => N-Acylsphingosine. Galactosylceramide + H2O <=> D-Galactose + N-Acylsphingosine (R03617, EC 3.2.1.46). Catalysed by galactosylceramidase: GALC (403916).
  Sphingomyelin => N-Acylsphingosine. Sphingomyelin + H2O <=> N-Acylsphingosine + Choline phosphate (R02541, EC 3.1.4.12). Catalysed by sphingomyelin phosphodiesterase: SMPD1 (485334); sphingomyelin phosphodiesterase 2: SMPD2 (100856377); sphingomyelin phosphodiesterase 3: SMPD3 (489743); sphingomyelin phosphodiesterase 4: SMPD4 (486434); ectonucleotide pyrophosphatase/phosphodiesterase family member 7: ENPP7 (608627), 100855615.
  N-Acylsphingosine <=> Sphingomyelin. N-Acylsphingosine + Phosphatidylcholine <=> Sphingomyelin + 1,2-Diacyl-sn-glycerol (R08969, EC 2.7.8.27). Catalysed by sphingomyelin synthase / ceramide phosphoethanolamine synthase / phosphatidylethanolamine phospholipase C: SGMS1 (477582), SGMS2 (478505).
  N-Acylsphingosine => Ceramide phosphoethanolamine. Phosphatidylethanolamine + N-Acylsphingosine <=> Ceramide phosphoethanolamine + 1,2-Diacyl-sn-glycerol (R13541, EC 2.7.8.48). Catalysed by sphingomyelin synthase / ceramide phosphoethanolamine synthase / phosphatidylethanolamine phospholipase C: SGMS1, SGMS2.
  Sulfatide => Galactosylceramide. Sulfatide + H2O <=> Galactosylceramide + Sulfate (R04856, EC 3.1.6.8). Catalysed by arylsulfatase A: ARSA (474457).
  Digalactosylceramide => Digalactosylceramide sulfate. 3'-Phosphoadenylyl sulfate + Digalactosylceramide <=> Adenosine 3',5'-bisphosphate + Digalactosylceramide sulfate (R05105, EC 2.8.2.11). Catalysed by galactosylceramide sulfotransferase: GAL3ST1.
  Sphingosine => N-Acylsphingosine. Acyl-CoA + Sphingosine <=> CoA + N-Acylsphingosine (R01496, EC 2.3.1.291, 2.3.1.297, 2.3.1.298, 2.3.1.299). Catalysed by sphingoid base N-stearoyltransferase: CERS1; sphingoid base N-palmitoyltransferase: CERS6, CERS5; very-long-chain ceramide synthase: CERS2, CERS4; very-long-chain ceramide synthase / ultra-long-chain ceramide synthase: CERS3.
  Sphingosine => Psychosine. UDP-alpha-D-galactose + Sphingosine <=> UDP + Psychosine (R01928, EC 2.4.1.47). Catalysed by ceramide galactosyltransferase: UGT8.
  Psychosine => Sphingosine. Psychosine + H2O <=> D-Galactose + Sphingosine (R13179, EC 3.2.1.46). Catalysed by galactosylceramidase: GALC.
  Glucosylceramide => N-Acylsphingosine. Glucosylceramide + H2O <=> D-Glucose + N-Acylsphingosine (R01498, EC 3.2.1.45). Catalysed by glucosylceramidase: GBA1 (612206); non-lysosomal glucosylceramidase: GBA2 (474760).
  Lactosylceramide => Glucosylceramide. Lactosylceramide + H2O <=> Glucosylceramide + D-Galactose (R03355, EC 3.2.1.23). Catalysed by beta-galactosidase: GLB1 (403873).
  Lactosylceramide => Lactosylceramide sulfate. 3'-Phosphoadenylyl sulfate + Lactosylceramide <=> Adenosine 3',5'-bisphosphate + Lactosylceramide sulfate (R12960, EC 2.8.2.11). Catalysed by galactosylceramide sulfotransferase: GAL3ST1.
  Lactosylceramide sulfate => Lactosylceramide. Lactosylceramide sulfate + H2O <=> Lactosylceramide + Sulfate (R12961, EC 3.1.6.8). Catalysed by arylsulfatase A: ARSA.
  Lactosylceramide sulfate => Gangliotriaosylceramide-II3 sulfate. UDP-N-acetyl-D-galactosamine + Lactosylceramide sulfate <=> UDP + Gangliotriaosylceramide-II3 sulfate (R12962, EC 2.4.1.92). Catalysed by (N-Acetylneuraminyl)-galactosylglucosylceramide N-acetylgalactosaminyltransferase: B4GALNT1 (481129).
  Gangliotriaosylceramide-II3 sulfate => Lactosylceramide sulfate. Gangliotriaosylceramide-II3 sulfate + H2O <=> Lactosylceramide sulfate + N-Acetyl-D-galactosamine (R12963, EC 3.2.1.52). Catalysed by hexosaminidase: HEXB (478100), HEXA (487633).
  Sphingosine 1-phosphate => Sphingosine. Sphingosine 1-phosphate + H2O <=> Sphingosine + Orthophosphate (R06521, EC 3.1.3.4). Catalysed by phospholipid phosphatase: PLPP1, PLPP3, PLPP2; sphingosine-1-phosphate phosphatase 1: SGPP1; sphingosine-1-phosphate phosphotase 2: SGPP2.
  GM4 => Galactosylceramide. Galactosylceramide + N-Acetylneuraminate <=> GM4 + H2O (R04018, EC 3.2.1.18). Catalysed by sialidase-1: NEU1 (481717); sialidase-2/3/4: NEU3 (485195), NEU4 (609668), NEU2 (486166).
  Globoside => alpha-D-Galactosyl-(1->4)-beta-D-galactosyl-(1->4)-beta-D-glucosyl-(1<->1)-ceramide. alpha-D-Galactosyl-(1->4)-beta-D-galactosyl-(1->4)-beta-D-glucosyl-(1<->1)-ceramide + N-Acetyl-D-galactosamine <=> Globoside + H2O (R04184, EC 3.2.1.52). Catalysed by hexosaminidase: HEXB, HEXA.
  D-Galactosyl-N-acetyl-D-galactosaminyl-(N-acetylneuraminyl)-D-galactosyl-D-glucosylceramide => N-Acetyl-D-galactosaminyl-(N-acetylneuraminyl)-D-galactosyl-D-glucosylceramide. D-Galactosyl-N-acetyl-D-galactosaminyl-(N-acetylneuraminyl)-D-galactosyl-D-glucosylceramide + H2O <=> N-Acetyl-D-galactosaminyl-(N-acetylneuraminyl)-D-galactosyl-D-glucosylceramide + D-Galactose (R04633, EC 3.2.1.23). Catalysed by beta-galactosidase: GLB1.
  N-Acetyl-D-galactosaminyl-(N-acetylneuraminyl)-D-galactosyl-D-glucosylceramide => GM3. N-Acetyl-D-galactosaminyl-(N-acetylneuraminyl)-D-galactosyl-D-glucosylceramide + H2O <=> GM3 + N-Acetyl-D-galactosamine (R04586, EC 3.2.1.52). Catalysed by hexosaminidase: HEXB, HEXA.
  GM3 => Lactosylceramide. Lactosylceramide + N-Acetylneuraminate <=> GM3 + H2O (R03491, EC 3.2.1.18). Catalysed by sialidase-1: NEU1; sialidase-2/3/4: NEU3, NEU4, NEU2.
  GA1 => GA2. GA1 + H2O <=> GA2 + D-Galactose (R05112, EC 3.2.1.23). Catalysed by beta-galactosidase: GLB1.
  GA2 => Lactosylceramide. GA2 + H2O <=> Lactosylceramide + N-Acetyl-D-galactosamine (R03492, EC 3.2.1.52). Catalysed by hexosaminidase: HEXB, HEXA.
  D-Glucosylsphingosine => Sphingosine. D-Glucosylsphingosine + H2O <=> D-Glucose + Sphingosine (R13178, EC 3.2.1.45). Catalysed by glucosylceramidase: GBA1; non-lysosomal glucosylceramidase: GBA2.

Other genes on the map:
  GM2A (100855818): ganglioside GM2 activator [K12383]
  PSAP (479240): prosaposin isoform X2 [K12382]

Compounds on the reference map, across all species:
L-Serine; Palmitoyl-CoA; N-Acylsphingosine; Sphingosine; Ethanolamine phosphate; Sphingomyelin; Sphinganine; Sphinganine 1-phosphate; Glucosylceramide; Lactosylceramide; Psychosine; Galactosylceramide; 3-Dehydrosphinganine; Ceramide 1-phosphate; D-Glucosylsphingosine; Globoside; Lactosylceramide sulfate; Sphingosyl-phosphocholine; GM3; alpha-D-Galactosyl-(1->4)-beta-D-galactosyl-(1->4)-beta-D-glucosyl-(1<->1)-ceramide; N-Acetyl-D-galactosaminyl-(N-acetylneuraminyl)-D-galactosyl-D-glucosylceramide; D-Galactosyl-N-acetyl-D-galactosaminyl-(N-acetylneuraminyl)-D-galactosyl-D-glucosylceramide; Ceramide 2-aminoethylphosphonate; Ceramide phosphoethanolamine; Sphingosine 1-phosphate; Sulfatide; Digalactosylceramide; Digalactosylceramide sulfate; GM4; GA2; GA1; Dihydroceramide; Phytosphingosine; Phytoceramide; Gangliotriaosylceramide-II3 sulfate

Modules complete in this genome:
  Lactosylceramide biosynthesis (M00066)
  Sphingosine biosynthesis (M00099)
  Sphingosine degradation (M00100)
  Sulfoglycolipids biosynthesis, ceramide/1-alkyl-2-acylglycerol => sulfatide/seminolipid (M00067)
  Ceramide biosynthesis (M00094)

Related pathways:
  Glycine, serine and threonine metabolism; Glycosphingolipid biosynthesis - lacto and neolacto series; Glycosphingolipid biosynthesis - globo and isoglobo series; Glycosphingolipid biosynthesis - ganglio series

References:
  Merrill AH Jr. De novo sphingolipid biosynthesis: a necessary, but dangerous, pathway. J Biol Chem 277:25843-6 (2002) doi:10.1074/jbc.R200009200
  Tani M et al. Purification and characterization of a neutral ceramidase from mouse liver. A single protein catalyzes the reversible reaction in which ceramide is both hydrolyzed and synthesized. J Biol Chem 275:3462-8 (2000) doi:10.1074/jbc.275.5.3462
  Hannun YA et al. Enzymes of sphingolipid metabolism: from modular to integrative signaling. Biochemistry 40:4893-903 (2001) doi:10.1021/bi002836k
  Merrill AH Jr and Wang E. Enzymes of ceramide biosynthesis. Methods Enzymol 209:427-37 (1992) PMID:1495423
  Hirschberg K et al. The long-chain sphingoid base of sphingolipids is acylated at the cytosolic surface of the endoplasmic reticulum in rat liver. Biochem J 290 ( Pt 3):751-7 (1993) PMID:8457204
  Dickson RC and Lester RL. Metabolism and selected functions of sphingolipids in the yeast Saccharomyces cerevisiae. Biochim Biophys Acta 1438:305-21 (1999) doi:10.1016/S1388-1981(99)00068-2
